Exopolysaccharide biosynthesis - Rugositalea oryzae
KEGG pathway rhz00543
Organism: Rugositalea oryzae (Prokaryotes > Bacteria > Alphaproteobacteria > Rugositalea)
The steps and any description are KEGG's general ones. This genome's genes are matched to them by orthology.
Class: Metabolism > Glycan biosynthesis and metabolism

Extracellular polysaccharides or exopolysaccharides (EPS) are diverse macromolecules synthesized by microorganisms and secreted into the surrounding environment. Major parts of biofilms for bacterial communities are formed by exopolysaccharides, such as colonic acid, alginate, Psl polysaccharide, poly-N-acetyl-glucosamine and vibrio polysaccharide. Other examples of EPSs include amylovoran and stewartan in plant-pathogenic bacteria, as well as industrially used xanthan.

## Genes
  RHPLAN_56330: membrane bound O-acyl transferase MBOAT family protein [K19294]
  RHPLAN_43090: Serine acetyltransferase [K00640; EC 2.3.1.30]
